Organism: Flavobacterium frigoris PS1. Proteins placed by automatic annotation (unreviewed entries).

Sub-pathway: glutaryl-CoA from L-lysine
Step 6 of 6: dihydrolipoyllysine-residue succinyltransferase (EC 2.3.1.61). Genes: HJ01_00904 (H7FP06)
  N(6)-[(R)-dihydrolipoyl]-L-lysyl-[protein] + succinyl-CoA = N(6)-[(R)-S(8)-succinyldihydrolipoyl]-L-lysyl-[protein] + CoA [RHEA:15213]

Pathway: L-lysine degradation via saccharopine pathway (amino-acid degradation) in Flavobacterium frigoris PS1.
